One subsystem of 1241978.5 (emmamglass/ProbioticsAndWomensHealth), a genome-scale metabolic model of Chryseobacterium bernardetii: 3 reactions and 5 genes.
The model file names no subsystems; reactions are grouped by the subsystem or pathway that their identifiers have in BiGG, VMH, KEGG or MetaCyc, so a group may be only a fragment of its pathway.
Identifiers like lgl:AO203_08880 are KEGG genes, often of other species, which seem to stand in for this genome's matching genes.

- 2-Chloro-5-methyl-cis-dienelactone + H2O <-> 2-Chloro-5-methylmaleylacetate + H+ in the cytosol. Dienelactone Hydrolase (EC 3.1.1.45), encoded by lgl:AO203_08880 or llu:AKJ09_01258 or thc:TCCBUS3UF1_17280 or haq:DU484_05585.
- 3-Chloro-2-methylmaleylacetate + H+ -> 3-Chloro-2-methyldienelactone + H2O in the cytosol. Dienelactone Hydrolase (EC 3.1.1.45), encoded by lgl:AO203_08880 or llu:AKJ09_01258 or thc:TCCBUS3UF1_17280 or haq:DU484_05585.
- Phenylcarbinol + NAD <-> Benzaldehyde + NADH + H+ in the cytosol. Aromatic Alcohol:Nad+ Oxidoreductase (EC 1.1.1.90), encoded by cben:EG339_01550.

Subsystem: Toluene degradation